Acetoin degradation in Serinicoccus chungangensis

Class: Ketone degradation. Proteins placed by automatic annotation (unreviewed entries).

Other members. Genes: AVL62_07470 (A0A0W8I2F6)
